# RNA biosynthesis > RNA polymerase II-dependent transcription > transcription initiation > TATA box-binding protein (TBP) regulation > TBP-associated factor (MOT1)

Organism: Selaginella moellendorffii
Source: MapMan bin assignment (PLAZA 5.0)

Genes assigned to this bin (1):
- SMO223G0022

Identifier: 15.3.3.6.2
Parent bin: RNA biosynthesis > RNA polymerase II-dependent transcription > transcription initiation > TATA box-binding protein (TBP) regulation
